Organism: Cryobacterium arcticum. Proteins placed by automatic annotation (unreviewed entries).

Sub-pathway: L-homoserine from L-aspartate
Step 1 of 3: aspartate kinase (EC 2.7.2.4). Genes: PA27867_0449 (A0A1B1BFS2), CTB96_08195 (A0A317ZS03)
  L-aspartate + ATP = 4-phospho-L-aspartate + ADP [RHEA:23776]
Step 2 of 3: aspartate-semialdehyde dehydrogenase (EC 1.2.1.11). Genes: asd (PA27867_0450, A0A1B1BFS3), asd (CTB96_08200, A0A317ZS14)
  L-aspartate 4-semialdehyde + phosphate + NADP(+) = 4-phospho-L-aspartate + NADPH + H(+) [RHEA:24284]
Step 3 of 3: homoserine dehydrogenase (EC 1.1.1.3). Genes: PA27867_0809 (A0A1B1BGY7), CTB96_05680 (A0A317ZVR9)
  L-homoserine + NAD(+) = L-aspartate 4-semialdehyde + NADH + H(+) [RHEA:15757]
  L-homoserine + NADP(+) = L-aspartate 4-semialdehyde + NADPH + H(+) [RHEA:15761]

Sub-pathway: L-methionine from L-homocysteine (MetE route)
Step 1 of 1: 5-methyltetrahydropteroyltriglutamate--homocysteine S-methyltransferase (EC 2.1.1.14). Genes: metE (PA27867_1157, A0A1B1BHZ1), metE (CTB96_07375, A0A318A198)
  5-methyltetrahydropteroyltri-L-glutamate + L-homocysteine = tetrahydropteroyltri-L-glutamate + L-methionine [RHEA:21196]

Sub-pathway: O-acetyl-L-homoserine from L-homoserine
Step 1 of 1: homoserine O-acetyltransferase (EC 2.3.1.31). Genes: metXA (PA27867_0714, A0A1B1BGG6), metXA (CTB96_01035, A0A318A1N4)
  L-homoserine + acetyl-CoA = O-acetyl-L-homoserine + CoA [RHEA:13701]

Pathway: L-methionine biosynthesis via de novo pathway (amino-acid biosynthesis) in Cryobacterium arcticum.
